Predicted complex DEF8-NLRP7-PLCB1-PLEKHM3
Organism: Homo sapiens
Complex Portal accession: CPX-17553

Components:
- DEF8 (Differentially expressed in FDCP 8 homolog, UniProt Q6ZN54)
- PLEKHM3 (Pleckstrin homology domain-containing family M member 3, UniProt Q6ZWE6)
- NLRP7 (NACHT, LRR and PYD domains-containing protein 7, UniProt Q8WX94)
- PLCB1 (1-phosphatidylinositol 4,5-bisphosphate phosphodiesterase beta-1, UniProt Q9NQ66)

hu.MAP: huMAP3_09971.1
Evidence: machine learning method evidence used in automatic assertion (ECO:0008004)